Organism: Aquilegia coerulea
Source: AcoeruleaCyc enzyme list, placed on PMN pathways by enzyme name (computationally predicted pathway/genome database)

Steps:
1. L-aspartate + dioxygen => H+ + 2-iminosuccinate + hydrogen peroxide (EC 1.4.3.16)
   enzyme: L-aspartate oxidase, encoded by Aqcoe7G182800
2. 2-iminosuccinate + glycerone phosphate => quinolinate + 2 H2O + phosphate (EC 2.5.1.72)
   enzyme: quinolinate synthase, encoded by Aqcoe5G395300
3. 5-phospho-α-D-ribose 1-diphosphate + quinolinate + 2 H+ => β-nicotinate D-ribonucleotide + diphosphate + CO2 (EC 2.4.2.19)
   enzyme: quinolinate phosphoribosyltransferase (decarboxylating), encoded by Aqcoe3G179500, Aqcoe1G003000
4. β-nicotinate D-ribonucleotide + ATP + H+ => nicotinate adenine dinucleotide + diphosphate (EC 2.7.7.18)
   enzyme: nicotinate-mononucleotide adenylyltransferase, encoded by Aqcoe1G482200
5. ammonium + ATP + nicotinate adenine dinucleotide => H+ + AMP + diphosphate + NAD+ (EC 6.3.1.5)
   no enzyme is linked to this step in the database
6. ATP + nicotinate adenine dinucleotide + L-glutamine + H2O => H+ + L-glutamate + AMP + diphosphate + NAD+ (EC 6.3.5.1)
   enzyme: NAD+ synthetase, glutamine dependent, encoded by Aqcoe2G116400
   follows step 4

Genes (6): Aqcoe7G182800, Aqcoe5G395300, Aqcoe3G179500, Aqcoe1G003000, Aqcoe1G482200, Aqcoe2G116400

This is the pathway NAD de novo biosynthesis I (from aspartate)

Identifier: PYRIDNUCSYN-PWY
Synonyms: nicotinamide adenine dinucleotide biosynthesis
Pathway class: NAD Biosynthesis
Evidence in the reference record: experimental

Summary (from the reference record of this pathway):
General background Nicotinamide adenine dinucleotide (NAD) and its phosphorylated derivative, nicotinamide adenine dinucleotide phosphate (NADP) are two of the most important coenzymes in redox reactions in the cell. Generally, NAD is involved in catabolic reactions, while NADP is involved in anabolic reactions. Because of the positive charge on the nitrogen atom in the nicotinamide ring, the oxidized forms of these compounds are often depicted as NAD+ and NADP+, respectively. Most oxidation reactions in cells are accomplished by the removal of hydrogen atoms. In reactions where NAD or NADP participate, two hydrogen atoms are typically removed from the substrate. During the reduction of NAD+ (or NADP+) the molecule acquires two electrons and one proton, while the second proton is released into the medium. Thus a typical reaction involving NAD is in the form: NAD+ + 2H -> NADH + H+ Additional roles for NAD in the cell have been suggested, including involvement in transcriptional regulation, longevity, and age-associated diseases. In yeast, it has been shown that NAD affects longevity and transcriptional silencing through the regulation of the Sir2p family of NAD-dependent deacetylases [PMID 12648681, 14724176]. NAD is synthesized via two major pathway families in both prokaryotic and eukaryotic systems; the de novo pathway, and the salvage pathway. About this pathway As a general rule, most prokaryotes utilize the aspartate de novo pathway, in which the nicotinate moiety of NAD is synthesized from aspartate [PMID 11153263], while in eukaryotes, the de novo pathway starts with tryptophan [PMID 12062417] (NAD de novo biosynthesis II (from tryptophan)). The first attempt to elucidate a procaryotic pathway to NAD was reported by Ortega and Brown in 1960 [PMID 13731310]. They implicated (incorrectly) glycerol and a dicarboxylic acid as precursors in the synthesis of the pyridine ring of NAD in E. coli. Subsequent work by Chandler et al. [PMID 4321550] established that L-aspartate is the dicarboxylic acid precursor. Suzuki et al., in 1973, established that the three carbon precursor is dihydroxyacetone phosphate (DHAP) and not glycerol [PMID 4351074]. In addition, Andreoli et al demonstrated that quinolinate was a key intermediate in this pathway [PMID 14013029]. Eventually it became clear that quinolinate is indeed a precursor, not only in this pathway, but in all known NAD biosynthetic pathways. In plants: In plants current evidence strongly supports the NAD biosynthetic route from L-aspartate. However, the finding of gene homologs encoding enzymes of the early steps in the kynurenine pathway (NAD de novo biosynthesis II (from tryptophan) in the genome sequence of rice (Oryza sativa) does not rule out this pathway in monocotyledones and remains to be further investigated [PMID 16698895] [PMID 14977569]. The genome of the dicotyledonous plant Arabidopsis thaliana contains homologs to all genes that encode enzymatic steps in the corresponding bacterial pathway (this pathway). Many of those homologous sequences are found in cDNA databases [PMID 14593172] which indicates their transcription and functional role as protein encoding genes. The first reaction is the conversion of L-aspartate to iminoaspartate catalyzed by the L-aspartate oxidase (AO). This enzyme has been partially purified from cotton [PMID 6338879]. The cDNA has also been isolated from Arabidopsis thaliana and its molecular function confirmed through functional complementation of L-aspartate oxidase deficient E. coli mutants (nadB-) [PMID 16698895]. It should be pointed out that the catalyzed reaction differs from the enzyme of the same name, assigned to EC 1.4.3.16, which deaminates L-aspartate forming oxaloacetate and NH3. Comparable to the L-aspartate oxidase of Arabidopsis thaliana the quinolinate synthase (QS) of this plant has been identified using a genomic approach. It could be demonstrated that the recombinant protein complemented quinolinate synthase deficient E. coli mutants (nadA-) as well as the embryo-lethal phenotype of the homozygous allele in Arabidopsis [PMID 16698895]. The third reaction in the early steps of NAD biosynthesis from L-aspartate is catalyzed by quinolinate phosphoribosyltransferase (QPRtase) which has been isolated and characterized from different plants [PMID 4422841] [PMID 11198422] [PMID 16698895]. The enzyme catalyzes the formation of nicotinate mononucleotide (NaMN) the first intermediate that is also a component of the NAD recycling cycle [PMID 16714307]. The activity of the last two enzymes of the pathway, nicotinic-acid mononucleotide adenylyltransferase (NaMN-AT) and NAD synthase (NAD-S) has been determined in tobacco. For Arabidopsis thaliana those enzymes have been shown to exist as homologs in the genome, each of them encoded by a single gene [PMID 16698895] [PMID 14977569] but their biochemical function remains to be confirmed.
